A KEGG organism pathway
Organism: Desulfofustis limnaeus (Prokaryotes > Bacteria > Thermodesulfobacteriota > Desulfofustis)
The steps and any description are KEGG's general ones. This genome's genes are matched to them by orthology.

Reaction sequence 1
(1) IMP => Xanthosine 5'-phosphate. IMP + NAD+ + H2O <=> Xanthosine 5'-phosphate + NADH + H+ (R01130, EC 1.1.1.205). Catalysed by IMP dehydrogenase: guaB (DPPLL_33520).
(2) Xanthosine 5'-phosphate => GMP. ATP + Xanthosine 5'-phosphate + Ammonia <=> AMP + Diphosphate + GMP (R01230, EC 6.3.5.2). Catalysed by GMP synthase (glutamine-hydrolysing): guaA (DPPLL_33510). Alternatively: ATP + Xanthosine 5'-phosphate + L-Glutamine + H2O <=> AMP + Diphosphate + GMP + L-Glutamate (R01231, EC 6.3.5.2). Catalysed by GMP synthase (glutamine-hydrolysing): guaA.
(3) GMP <=> GDP. ATP + GMP <=> ADP + GDP (R00332, EC 2.7.4.8). Catalysed by guanylate kinase: gmk (DPPLL_07920).
(4) GDP <=> GTP. ATP + GDP <=> ADP + GTP (R00330, EC 2.7.4.6). Catalysed by nucleoside-diphosphate kinase: ndk (DPPLL_15260).

Reaction sequence 2
(1) IMP => N6-(1,2-Dicarboxyethyl)-AMP. GTP + IMP + L-Aspartate <=> GDP + Orthophosphate + N6-(1,2-Dicarboxyethyl)-AMP (R01135, EC 6.3.4.4). Catalysed by adenylosuccinate synthase: purA (DPPLL_12890).
(2) N6-(1,2-Dicarboxyethyl)-AMP => AMP. N6-(1,2-Dicarboxyethyl)-AMP <=> Fumarate + AMP (R01083, EC 4.3.2.2). Catalysed by adenylosuccinate lyase: DPPLL_15810.
(3) AMP <=> ADP. ATP + AMP <=> 2 ADP (R00127, EC 2.7.4.3). Catalysed by adenylate kinase: adk (DPPLL_32000).
(4) ADP <=> ATP. ATP + NDP <=> ADP + Nucleoside triphosphate (R00331, EC 2.7.4.6). Catalysed by nucleoside-diphosphate kinase: ndk.

Reaction sequence 3 (genes listed for only part of it)
(1) 5-Phospho-alpha-D-ribose 1-diphosphate + L-Glutamine => 5-Phosphoribosylamine. 5-Phosphoribosylamine + Diphosphate + L-Glutamate <=> L-Glutamine + 5-Phospho-alpha-D-ribose 1-diphosphate + H2O (R01072, EC 2.4.2.14). Catalysed by amidophosphoribosyltransferase: DPPLL_04040, purF (DPPLL_36130).
(2) 5-Phosphoribosylamine => 5'-Phosphoribosylglycinamide. ATP + 5-Phosphoribosylamine + Glycine <=> ADP + Orthophosphate + 5'-Phosphoribosylglycinamide (R04144, EC 6.3.4.13). Catalysed by phosphoribosylamine---glycine ligase: DPPLL_16620.
(3) 5'-Phosphoribosylglycinamide => 5'-Phosphoribosyl-N-formylglycinamide. 10-Formyltetrahydrofolate + 5'-Phosphoribosylglycinamide <=> Tetrahydrofolate + 5'-Phosphoribosyl-N-formylglycinamide (R04325, EC 2.1.2.2). Catalysed by phosphoribosylglycinamide formyltransferase 1: purN (DPPLL_17860).
(4) 5'-Phosphoribosyl-N-formylglycinamide => 2-(Formamido)-N1-(5'-phosphoribosyl)acetamidine. ATP + 5'-Phosphoribosyl-N-formylglycinamide + L-Glutamine + H2O <=> ADP + Orthophosphate + 2-(Formamido)-N1-(5'-phosphoribosyl)acetamidine + L-Glutamate (R04463, EC 6.3.5.3). Catalysed by phosphoribosylformylglycinamidine synthase: purL (DPPLL_37210).
(5) 2-(Formamido)-N1-(5'-phosphoribosyl)acetamidine => Aminoimidazole ribotide. ATP + 2-(Formamido)-N1-(5'-phosphoribosyl)acetamidine <=> ADP + Orthophosphate + Aminoimidazole ribotide (R04208, EC 6.3.3.1). Catalysed by phosphoribosylformylglycinamidine cyclo-ligase: purM (DPPLL_16390).
(6) Aminoimidazole ribotide => 5-Carboxyamino-1-(5-phospho-D-ribosyl)imidazole. Reaction R07404. No gene is listed for this step.
(7) 5-Carboxyamino-1-(5-phospho-D-ribosyl)imidazole <=> 1-(5-Phospho-D-ribosyl)-5-amino-4-imidazolecarboxylate. Reaction R07405. No gene is listed for this step.
(8) 1-(5-Phospho-D-ribosyl)-5-amino-4-imidazolecarboxylate <=> 1-(5'-Phosphoribosyl)-5-amino-4-(N-succinocarboxamide)-imidazole. ATP + 1-(5-Phospho-D-ribosyl)-5-amino-4-imidazolecarboxylate + L-Aspartate <=> ADP + Orthophosphate + 1-(5'-Phosphoribosyl)-5-amino-4-(N-succinocarboxamide)-imidazole (R04591, EC 6.3.2.6). Catalysed by phosphoribosylaminoimidazole-succinocarboxamide synthase: purC (DPPLL_14060).
(9) 1-(5'-Phosphoribosyl)-5-amino-4-(N-succinocarboxamide)-imidazole <=> 1-(5'-Phosphoribosyl)-5-amino-4-imidazolecarboxamide. 1-(5'-Phosphoribosyl)-5-amino-4-(N-succinocarboxamide)-imidazole <=> Fumarate + 1-(5'-Phosphoribosyl)-5-amino-4-imidazolecarboxamide (R04559, EC 4.3.2.2). Catalysed by adenylosuccinate lyase: DPPLL_15810.
(10) 1-(5'-Phosphoribosyl)-5-amino-4-imidazolecarboxamide => 1-(5'-Phosphoribosyl)-5-formamido-4-imidazolecarboxamide. 10-Formyltetrahydrofolate + 1-(5'-Phosphoribosyl)-5-amino-4-imidazolecarboxamide <=> Tetrahydrofolate + 1-(5'-Phosphoribosyl)-5-formamido-4-imidazolecarboxamide (R04560, EC 2.1.2.3). Catalysed by phosphoribosylaminoimidazolecarboxamide formyltransferase / IMP cyclohydrolase: DPPLL_02460.
(11) 1-(5'-Phosphoribosyl)-5-formamido-4-imidazolecarboxamide <=> IMP. IMP + H2O <=> 1-(5'-Phosphoribosyl)-5-formamido-4-imidazolecarboxamide (R01127, EC 3.5.4.10). Catalysed by phosphoribosylaminoimidazolecarboxamide formyltransferase / IMP cyclohydrolase: DPPLL_02460.

Reaction sequence 4 (genes listed for only part of it)
(1) AMP => IMP. Reaction R00181. No gene is listed for this step.
(2) IMP => Inosine. IMP + H2O <=> Inosine + Orthophosphate (R01126, EC 3.1.3.5, 3.1.3.-). Catalysed by 5'/3'-nucleotidase: surE (DPPLL_34110); GMP/IMP 5'-nucleotidase: DPPLL_38400.
(3) From the substrate of step 1: AMP => Adenosine. AMP + H2O <=> Adenosine + Orthophosphate (R00183, EC 3.1.3.5). Catalysed by 5'/3'-nucleotidase: surE.
(4) Adenosine => Inosine. Adenosine + H2O <=> Inosine + Ammonia (R01560, EC 3.5.4.4). Catalysed by purine-nucleoside/S-methyl-5'-thioadenosine phosphorylase / adenosine deaminase: DPPLL_37290.
(5) Inosine <=> Hypoxanthine. Inosine + Orthophosphate <=> Hypoxanthine + alpha-D-Ribose 1-phosphate (R01863, EC 2.4.2.1). Catalysed by purine-nucleoside phosphorylase: DPPLL_21620; purine-nucleoside/S-methyl-5'-thioadenosine phosphorylase / adenosine deaminase: DPPLL_37290.
(6) Hypoxanthine => Xanthine. Hypoxanthine + NAD+ + H2O <=> Xanthine + NADH + H+ (R01768, EC 1.17.1.4). Catalysed by xanthine dehydrogenase small subunit: DPPLL_25740.
(7) Xanthine => Urate. Xanthine + NAD+ + H2O <=> Urate + NADH + H+ (R02103, EC 1.17.1.4). Catalysed by xanthine dehydrogenase small subunit: DPPLL_25740.

Reaction sequence 5
(1) ADP => dADP. dADP + Thioredoxin disulfide + H2O <=> Thioredoxin + ADP (R02017, EC 1.17.4.1). Catalysed by ribonucleoside-diphosphate reductase alpha chain: nrdJ (DPPLL_10350).
(2) dADP <=> dATP. ATP + dADP <=> ADP + dATP (R01137, EC 2.7.4.6). Catalysed by nucleoside-diphosphate kinase: ndk.
(3) New starting compound: GDP => dGDP. dGDP + Thioredoxin disulfide + H2O <=> GDP + Thioredoxin (R02019, EC 1.17.4.1). Catalysed by ribonucleoside-diphosphate reductase alpha chain: nrdJ.
(4) dGDP <=> dGTP. ATP + dGDP <=> ADP + dGTP (R01857, EC 2.7.4.6). Catalysed by nucleoside-diphosphate kinase: ndk.
(5) New starting compound: CDP => dCDP. dCDP + Thioredoxin disulfide + H2O <=> Thioredoxin + CDP (R02024, EC 1.17.4.1). Catalysed by ribonucleoside-diphosphate reductase alpha chain: nrdJ.
(6) dCDP => dCTP. ATP + dCDP <=> ADP + dCTP (R02326, EC 2.7.4.6). Catalysed by nucleoside-diphosphate kinase: ndk.
(7) New starting compound: UDP => dUDP. dUDP + Thioredoxin disulfide + H2O <=> Thioredoxin + UDP (R02018, EC 1.17.4.1). Catalysed by ribonucleoside-diphosphate reductase alpha chain: nrdJ.
(8) dUDP => dUTP. ATP + dUDP <=> ADP + dUTP (R02331, EC 2.7.4.6). Catalysed by nucleoside-diphosphate kinase: ndk.

Reaction sequence 6 (genes listed for only part of it)
(1) GMP => Guanosine. GMP + H2O <=> Guanosine + Orthophosphate (R01227, EC 3.1.3.5, 3.1.3.-). Catalysed by 5'/3'-nucleotidase: surE; GMP/IMP 5'-nucleotidase: DPPLL_38400.
(2) Guanosine <=> Guanine. Guanosine + Orthophosphate <=> Guanine + alpha-D-Ribose 1-phosphate (R02147, EC 2.4.2.1). Catalysed by purine-nucleoside phosphorylase: DPPLL_21620; purine-nucleoside/S-methyl-5'-thioadenosine phosphorylase / adenosine deaminase: DPPLL_37290.
(3) Guanine => Xanthine. Reaction R01676. No gene is listed for this step.
(4) Xanthine => Urate. Reaction R02103 (DPPLL_25740), as in step 7 of reaction sequence 4.

Further reactions
  (S)-Allantoin <=> Allantoate. (S)-Allantoin + H2O <=> Allantoate (R02425, EC 3.5.2.5). Catalysed by allantoinase: DPPLL_05500.
  D-Ribose 5-phosphate => 5-Phospho-alpha-D-ribose 1-diphosphate. ATP + D-Ribose 5-phosphate <=> AMP + 5-Phospho-alpha-D-ribose 1-diphosphate (R01049, EC 2.7.6.1). Catalysed by ribose-phosphate pyrophosphokinase: prsA_1 (DPPLL_09950), prsA_2 (DPPLL_19010).
  Adenine => Hypoxanthine. Adenine + H2O <=> Hypoxanthine + Ammonia (R01244, EC 3.5.4.2). Catalysed by adenine deaminase: ade (DPPLL_27820).
  Hypoxanthine => IMP. IMP + Diphosphate <=> Hypoxanthine + 5-Phospho-alpha-D-ribose 1-diphosphate (R01132, EC 2.4.2.8). Catalysed by hypoxanthine phosphoribosyltransferase: b0125 (DPPLL_34790).
  Adenine <=> Deoxyadenosine. Deoxyadenosine + Orthophosphate <=> Adenine + 2-Deoxy-D-ribose 1-phosphate (R02557, EC 2.4.2.1). Catalysed by purine-nucleoside phosphorylase: DPPLL_21620.
  dAMP <=> dADP. ATP + dAMP <=> ADP + dADP (R01547, EC 2.7.4.3). Catalysed by adenylate kinase: adk.
  dAMP <=> Deoxyadenosine. dAMP + H2O <=> Deoxyadenosine + Orthophosphate (R02088, EC 3.1.3.5). Catalysed by 5'/3'-nucleotidase: surE.
  Deoxyinosine <=> Hypoxanthine. Deoxyinosine + Orthophosphate <=> Hypoxanthine + 2-Deoxy-D-ribose 1-phosphate (R02748, EC 2.4.2.1). Catalysed by purine-nucleoside phosphorylase: DPPLL_21620.
  Adenosine <=> Adenine. Adenosine + Orthophosphate <=> Adenine + alpha-D-Ribose 1-phosphate (R01561, EC 2.4.2.1). Catalysed by purine-nucleoside phosphorylase: DPPLL_21620; purine-nucleoside/S-methyl-5'-thioadenosine phosphorylase / adenosine deaminase: DPPLL_37290.
  Xanthine => Xanthosine 5'-phosphate. Xanthosine 5'-phosphate + Diphosphate <=> Xanthine + 5-Phospho-alpha-D-ribose 1-diphosphate (R02142, EC 2.4.2.22, 2.4.2.8). Catalysed by hypoxanthine phosphoribosyltransferase: b0125; xanthine phosphoribosyltransferase: gpt (DPPLL_31390).
  Xanthosine 5'-phosphate => Xanthosine. Xanthosine 5'-phosphate + H2O <=> Xanthosine + Orthophosphate (R02719, EC 3.1.3.5). Catalysed by 5'/3'-nucleotidase: surE.
  Xanthosine <=> Xanthine. Xanthosine + Orthophosphate <=> Xanthine + alpha-D-Ribose 1-phosphate (R02297, EC 2.4.2.1). Catalysed by purine-nucleoside phosphorylase: DPPLL_21620.
  Allantoate => (S)-Ureidoglycine. Allantoate + H2O <=> (S)-Ureidoglycine + Ammonia + CO2 (R02423, EC 3.5.3.9). Catalysed by allantoate deiminase: DPPLL_05520.
  (S)-Ureidoglycine => (S)-Ureidoglycolate. (S)-Ureidoglycine + H2O <=> (S)-Ureidoglycolate + Ammonia (R05554, EC 3.5.3.26). Catalysed by (S)-ureidoglycine aminohydrolase: DPPLL_05540.
  (S)-Ureidoglycolate <=> Urea + Glyoxylate. (S)-Ureidoglycolate <=> Glyoxylate + Urea (R00776, EC 4.3.2.3). Catalysed by ureidoglycolate lyase: DPPLL_23120.
  Carbamoyl phosphate => HCO3- + Ammonia. ATP + Ammonia + HCO3- <=> ADP + Carbamoyl phosphate + H2O (R00150, EC 2.7.2.2). Catalysed by carbamate kinase: DPPLL_23060.
  ADP => P1,P4-Bis(5'-adenosyl)tetraphosphate. ADP + ATP <=> Orthophosphate + P1,P4-Bis(5'-adenosyl)tetraphosphate (R00126, EC 2.7.7.53). Catalysed by ATP adenylyltransferase: DPPLL_01600.
  Guanine => GMP. GMP + Diphosphate <=> Guanine + 5-Phospho-alpha-D-ribose 1-diphosphate (R01229, EC 2.4.2.22, 2.4.2.8). Catalysed by hypoxanthine phosphoribosyltransferase: b0125; xanthine phosphoribosyltransferase: gpt.
  dGTP => dGMP. dGTP + H2O <=> dGMP + Diphosphate (R01855, EC 3.6.1.-). Catalysed by XTP/dITP diphosphohydrolase: DPPLL_34560.
  dGMP <=> Deoxyguanosine. dGMP + H2O <=> Deoxyguanosine + Orthophosphate (R01968, EC 3.1.3.5). Catalysed by 5'/3'-nucleotidase: surE.
  dGMP <=> dGDP. ATP + dGMP <=> ADP + dGDP (R02090, EC 2.7.4.8). Catalysed by guanylate kinase: gmk.
  N6-Succino-2-amino-2'-deoxyadenylate => dZMP. N6-Succino-2-amino-2'-deoxyadenylate <=> dZMP + Fumarate (R12851, EC 4.3.2.2). Catalysed by adenylosuccinate lyase: DPPLL_15810.
  dZMP => dZDP. dZMP + ATP <=> dZDP + ADP (R12852, EC 2.7.4.8). Catalysed by guanylate kinase: gmk.
  dZDP => dZTP. dZDP + ATP <=> dZTP + ADP (R12853, EC 2.7.4.6). Catalysed by nucleoside-diphosphate kinase: ndk.
  Deoxyguanosine <=> Guanine. Deoxyguanosine + Orthophosphate <=> Guanine + 2-Deoxy-D-ribose 1-phosphate (R01969, EC 2.4.2.1). Catalysed by purine-nucleoside phosphorylase: DPPLL_21620.
  dGTP => Deoxyguanosine. dGTP + H2O <=> Deoxyguanosine + Triphosphate (R01856, EC 3.1.5.1). Catalysed by dGTPase: DPPLL_02730, DPPLL_07040.
  GTP => Guanosine 3'-diphosphate 5'-triphosphate. ATP + GTP <=> AMP + Guanosine 3'-diphosphate 5'-triphosphate (R00429, EC 2.7.6.5). Catalysed by GTP diphosphokinase / guanosine-3',5'-bis(diphosphate) 3'-diphosphatase: relA_1 (DPPLL_05370), relA_2 (DPPLL_24400).
  Guanosine 3',5'-bis(diphosphate) <=> GDP. Guanosine 3',5'-bis(diphosphate) + H2O <=> GDP + Diphosphate (R00336, EC 3.1.7.2). Catalysed by GTP diphosphokinase / guanosine-3',5'-bis(diphosphate) 3'-diphosphatase: relA_1, relA_2.
  IDP <=> ITP. ATP + IDP <=> ADP + ITP (R00722, EC 2.7.4.6). Catalysed by nucleoside-diphosphate kinase: ndk.
  ITP => IMP. ITP + H2O <=> IMP + Diphosphate (R00720, EC 3.6.1.66). Catalysed by XTP/dITP diphosphohydrolase: DPPLL_34560.
  alpha-D-Ribose 1-phosphate <=> D-Ribose 5-phosphate (R01057, EC 5.4.2.2). Catalysed by phosphomannomutase / phosphoglucomutase: xanA (DPPLL_28390).
  XTP => Xanthosine 5'-phosphate. XTP + H2O <=> Xanthosine 5'-phosphate + Diphosphate (R02720, EC 3.6.1.66). Catalysed by XTP/dITP diphosphohydrolase: DPPLL_34560.
  dIDP <=> dITP. ATP + dIDP <=> ADP + dITP (R03530, EC 2.7.4.6). Catalysed by nucleoside-diphosphate kinase: ndk.
  dITP => 2'-Deoxyinosine 5'-phosphate. dITP + H2O <=> 2'-Deoxyinosine 5'-phosphate + Diphosphate (R03531, EC 3.6.1.66). Catalysed by XTP/dITP diphosphohydrolase: DPPLL_34560.
  3'-AMP => Adenosine. 3'-AMP + H2O <=> Adenosine + Orthophosphate (R01562, EC 3.1.3.6). Catalysed by 5'/3'-nucleotidase: surE.
  Guanosine 3'-phosphate => Guanosine. Guanosine 3'-phosphate + H2O <=> Guanosine + Orthophosphate (R02148, EC 3.1.3.6). Catalysed by 5'/3'-nucleotidase: surE.
  Sulfate => Adenylyl sulfate. ATP + Sulfate <=> Diphosphate + Adenylyl sulfate (R00529, EC 2.7.7.4). Catalysed by sulfate adenylyltransferase: sopT (DPPLL_11160), sat (DPPLL_12770).
  Adenylyl sulfate => P1,P4-Bis(5'-adenosyl)tetraphosphate. Adenylyl sulfate + ATP <=> Sulfate + P1,P4-Bis(5'-adenosyl)tetraphosphate (R01618, EC 2.7.7.53). Catalysed by ATP adenylyltransferase: DPPLL_01600.

Name of this pathway: Purine metabolism - Desulfofustis limnaeus
KEGG pathway dlm00230
Class: Metabolism > Nucleotide metabolism

Modules complete in this genome
  Adenine ribonucleotide biosynthesis, IMP => ADP,ATP (M00049)
  Guanine ribonucleotide biosynthesis, IMP => GDP,GTP (M00050)
  PRPP biosynthesis, ribose-5P => PRPP (M00005)
